Glycogen biosynthesis in Komagataeibacter europaeus

Class: Glycan biosynthesis. Proteins placed by automatic annotation (unreviewed entries).

Member: starch synthase (EC 2.4.1.21). Genes: glgA1 (KOEU_11630, A0A0M0EJ85)
  [(1->4)-alpha-D-glucosyl](n) + ADP-alpha-D-glucose = [(1->4)-alpha-D-glucosyl](n+1) + ADP + H(+) [RHEA:18189]
Other members. Genes: glgB (KOEU_11620, A0A0M0EJ70)
